A KEGG organism pathway
Organism: Bradyrhizobium brasilense CB627 (Prokaryotes > Bacteria > Alphaproteobacteria > Bradyrhizobium)
Genes are placed on KEGG's reference pathway by orthology. The organism may not use every step.

Reactions:
  L-Aspartate => 4-Phospho-L-aspartate. ATP + L-Aspartate <=> ADP + 4-Phospho-L-aspartate (R00480, EC 2.7.2.4). Catalysed by aspartate kinase: QA636_18250, QA636_41850.
  Sulfate => Adenylyl sulfate. ATP + Sulfate <=> Diphosphate + Adenylyl sulfate (R00529, EC 2.7.7.4). Catalysed by bifunctional enzyme CysN/CysC: cysN (QA636_33365), cysC (QA636_39335); sulfate adenylyltransferase subunit 2: cysD (QA636_33370), cysD (QA636_39330).
  Pyruvate + L-Aspartate 4-semialdehyde => (2S,4S)-4-Hydroxy-2,3,4,5-tetrahydrodipicolinate. L-Aspartate 4-semialdehyde + Pyruvate <=> (2S,4S)-4-Hydroxy-2,3,4,5-tetrahydrodipicolinate + H2O (R10147, EC 4.3.3.7). Catalysed by 4-hydroxy-tetrahydrodipicolinate synthase: QA636_10485, dapA (QA636_12375), QA636_19645, dapA (QA636_20610), QA636_23820, QA636_36860.
  (2S,4S)-4-Hydroxy-2,3,4,5-tetrahydrodipicolinate => 2,3,4,5-Tetrahydrodipicolinate. 2,3,4,5-Tetrahydrodipicolinate + NAD+ + H2O <=> (2S,4S)-4-Hydroxy-2,3,4,5-tetrahydrodipicolinate + NADH + H+ (R04198, EC 1.17.1.8). Catalysed by 4-hydroxy-tetrahydrodipicolinate reductase: dapB (QA636_00835).
  (2S,4S)-4-Hydroxy-2,3,4,5-tetrahydrodipicolinate => 2,3,4,5-Tetrahydrodipicolinate. 2,3,4,5-Tetrahydrodipicolinate + NADP+ + H2O <=> (2S,4S)-4-Hydroxy-2,3,4,5-tetrahydrodipicolinate + NADPH + H+ (R04199, EC 1.17.1.8). Catalysed by 4-hydroxy-tetrahydrodipicolinate reductase: dapB.

Other genes on the map:
  QA636_01895: aspartate-semialdehyde dehydrogenase [K00133; EC 1.2.1.11]
  QA636_23230: aspartate-semialdehyde dehydrogenase [K00133; EC 1.2.1.11]

This pathway is Monobactam biosynthesis - Bradyrhizobium brasilense CB627.
KEGG pathway bbra00261
Class: Metabolism > Biosynthesis of other secondary metabolites

Monobactams are beta-lactam antibiotics containing a monocyclic beta-lactam nucleus, which is structurally different from penicillin and cephalosporin core structures with another fused ring. This diagram shows biosynthesis of nocardicin A, a naturally occurring monobactam, via the pentapeptide formed by condensation of L-4-hydroxyphenylglycine (L-pHPG), L-arginine and L-serine. Other naturally occurring monobactams are also shown but the biosynthetic pathway is not yet fully characterized. Sulfazecin and other 3-aminomonobactamic acid derivatives are derived from serine or threonine, and tabtoxinine-beta-lactam is a phytotoxin. Aztreonam, a synthetic monobactam originally isolated as SQ 26,180 from Chromobacterium violaceum, is the first clinically used monobactam.
